Carbohydrates and related molecules in Bacillus shackletonii LMG 18435
Subsystem of EMBL GEMs Bacillus shackletonii LMG 18435, a genome-scale metabolic model of Bacillus shackletonii LMG 18435. It holds 15 reactions and 15 genes.
The model file names no subsystems; reactions are grouped by the subsystem or pathway that their identifiers have in BiGG, VMH, KEGG or MetaCyc, so a group may be only a fragment of its pathway.

1. Aldehyde dehydrogenase  propanal  NAD
   H2O + NAD+ + Propanal → 2 H+ + NADH + Propionate (n-C3:0)  (cytosol)
   Genes: WP_055739580.1

2. Aldehyde dehydrogenase  aminoacetaldehyde  NAD
   H2O + NAD+ + Aminoacetaldehyde → Glycine + H+ + NADH  (cytosol)
   Genes: WP_055739580.1

3. Aldehyde dehydrogenase  hexanal  NAD, EC 1.2.1.3, 1.2.1.36, 1.2.1.48
   H2O + NAD+ + Hexanal → 2 H+ + Hexanoate (n-C6:0) + NADH  (cytosol)
   Genes: WP_055739580.1

4. Arabinose reductase, EC 1.1.1.2, 1.1.1.21
   L-Arabinose + H+ + NADPH ⇌ NADP+ + L Arabinitol  (cytosol)
   Genes: WP_055740069.1 or WP_055742261.1

5. Beta glucosidase  cellobiose, EC 3.2.1.21, 3.2.1.74
   H2O + Cellobiose → 2 D-Glucose  (extracellular space)
   Genes: WP_055741563.1

6. Beta glucosidase  methyl alpha D glucoside, EC 3.2.1.21
   H2O + Alpha Methyl D glucoside → D-Glucose + Methanol  (extracellular space)
   Genes: WP_055741563.1

7. Beta glucosidase, EC 3.2.1.21
   H2O + Beta Methylglucoside → D-Glucose + Methanol  (extracellular space)
   Genes: WP_055741563.1

8. FORAMD, EC 3.5.1.49
   H2O + Formamide → Formate + Ammonium  (cytosol)
   Genes: WP_083489217.1

9. Glyoxalate carboligase, EC 4.1.1.47
   2 Glyoxylate + H+ → CO2 + 2 Hydroxy 3 oxopropanoate  (cytosol)

10. 2 hydroxy 3 oxopropionate reductase  NAD, EC 1.1.1, 1.1.1.60
   (R)-Glycerate + NAD+ ⇌ H+ + NADH + 2 Hydroxy 3 oxopropanoate  (cytosol)
   Genes: WP_055741265.1

11. Gluconokinase, EC 2.7.1.12
   ATP + D Gluconate → 6-Phospho-D-gluconate + ADP + H+  (cytosol)
   Genes: WP_055738074.1

12. Alpha N arabinofuranosidase
   3 H2O + Alpha L Arabinan → 3 L-Arabinose  (extracellular space)
   Genes: WP_055738562.1 or WP_055738568.1

13. Maltodextrin glucosidase  dextrin
   2 H2O + Dextrin → 2 D-Glucose  (cytosol)
   Genes: WP_055738735.1

14. Salicin 6 phosphate glucohydrolase, EC 3.2.1.86
   H2O + Salicin 6-phosphate → D-Glucose 6-phosphate + 2 Hydroxymethyl phenol  (cytosol)
   Genes: WP_055739716.1 or WP_055742142.1

15. Succinate dehydrogenase
   FADH2 [cytosol] + 2 H+ [extracellular space] + Menaquinone 7 [cytosol] → FAD [cytosol] + 2 H+ [cytosol] + Menaquinol 7 [cytosol]
   Genes: WP_055739086.1 and WP_055739087.1 and WP_055739088.1

Genes: WP_055739580.1, WP_055740069.1, WP_055742261.1, WP_055741563.1, WP_083489217.1, WP_055738074.1, WP_055741265.1, WP_055738562.1, WP_055738568.1, WP_055738735.1, WP_055739716.1, WP_055742142.1, WP_055739086.1, WP_055739087.1, WP_055739088.1